Organism: Pseudomonas laurylsulfativorans. Proteins placed by automatic annotation (unreviewed entries).

Sub-pathway: iminoaspartate from L-aspartate (dehydrogenase route)
Step 1 of 1: aspartate dehydrogenase (EC 1.4.1.21). Genes: nadX (B0D71_13560, A0A2S3VR57)
  L-aspartate + NAD(+) + H2O = oxaloacetate + NH4(+) + NADH + H(+) [RHEA:11788]
  L-aspartate + NADP(+) + H2O = oxaloacetate + NH4(+) + NADPH + H(+) [RHEA:11784]

Sub-pathway: iminoaspartate from L-aspartate (oxidase route)
Step 1 of 1: L-aspartate oxidase (EC 1.4.3.16). Genes: B0D71_09530 (A0A2S3VTZ2)
  L-aspartate + O2 = iminosuccinate + H2O2 [RHEA:25876]

Sub-pathway: nicotinate D-ribonucleotide from nicotinate
Step 1 of 1: nicotinate phosphoribosyltransferase (EC 6.3.4.21). Genes: pncB (B0D71_24770, A0A2S3VHV3)
  5-phospho-alpha-D-ribose 1-diphosphate + nicotinate + ATP + H2O = nicotinate beta-D-ribonucleotide + ADP + phosphate + diphosphate [RHEA:36163]

Sub-pathway: quinolinate from L-kynurenine
Step 2 of 3: kynureninase (EC 3.7.1.3). Genes: kynU (B0D71_00130, A0A2S3VTJ7)
  3-hydroxy-L-kynurenine + H2O = 3-hydroxyanthranilate + L-alanine + H(+) [RHEA:25143]
  L-kynurenine + H2O = anthranilate + L-alanine + H(+) [RHEA:16813]

Sub-pathway: quinolinate from iminoaspartate
Step 1 of 1: quinolinate synthase (EC 2.5.1.72). Genes: nadA (B0D71_27070, A0A2S3VGT4)
  iminosuccinate + dihydroxyacetone phosphate = quinolinate + phosphate + 2 H2O + H(+) [RHEA:25888]

Sub-pathway: nicotinate D-ribonucleotide from quinolinate
Step 1 of 1: nicotinate-nucleotide diphosphorylase (carboxylating) (EC 2.4.2.19). Genes: B0D71_06645 (A0A2S3VRS3)
  nicotinate beta-D-ribonucleotide + CO2 + diphosphate = quinolinate + 5-phospho-alpha-D-ribose 1-diphosphate + 2 H(+) [RHEA:12733]

Sub-pathway: deamido-NAD(+) from nicotinate D-ribonucleotide
Step 1 of 1: nicotinate-nucleotide adenylyltransferase (EC 2.7.7.18). Genes: nadD (B0D71_21245, A0A2S3VKI6)
  nicotinate beta-D-ribonucleotide + ATP + H(+) = deamido-NAD(+) + diphosphate [RHEA:22860]

Sub-pathway: NAD(+) from deamido-NAD(+) (ammonia route)
Step 1 of 1: NAD(+) synthase (EC 6.3.1.5). Genes: nadE (B0D71_24765, A0A2S3VHX2)
  deamido-NAD(+) + NH4(+) + ATP = AMP + diphosphate + NAD(+) + H(+) [RHEA:21188]

Pathway: NAD(+) biosynthesis (cofactor biosynthesis) in Pseudomonas laurylsulfativorans.
